UDP-alpha-D-glucuronate biosynthesis in Glycomyces terrestris

Class: Nucleotide-sugar biosynthesis. Proteins placed by automatic annotation (unreviewed entries).

Sub-pathway: UDP-alpha-D-glucuronate from UDP-alpha-D-glucose
Step 1 of 1: UDP-glucose 6-dehydrogenase (EC 1.1.1.22). Genes: EIW28_22295 (A0A426USM7)
  UDP-alpha-D-glucose + 2 NAD(+) + H2O = UDP-alpha-D-glucuronate + 2 NADH + 3 H(+) [RHEA:23596]
